# Ubiquinone and other terpenoid-quinone biosynthesis - Alkalilimnicola ehrlichii
KEGG pathway aeh00130
Organism: Alkalilimnicola ehrlichii (Prokaryotes > Bacteria > other Gammaproteobacteria > Alkalilimnicola)
Derived from the reference map by orthology, which does not show that the pathway is active here.
Class: Metabolism > Metabolism of cofactors and vitamins

[Ubiquinone biosynthesis, prokaryotes, chorismate (+ polyprenyl-PP) => ubiquinol (module M00117, complete in this genome)]
(1) Chorismate <=> 4-Hydroxybenzoate. 4-Hydroxybenzoate + Pyruvate <=> Chorismate (R01302, EC 4.1.3.40). Catalysed by chorismate lyase: Mlg_2439.
(2) 4-Hydroxybenzoate + all-trans-Polyprenyl diphosphate => 4-Hydroxy-3-polyprenylbenzoate. all-trans-Polyprenyl diphosphate + 4-Hydroxybenzoate <=> 4-Hydroxy-3-polyprenylbenzoate + Diphosphate (R05000, EC 2.5.1.39). Catalysed by 4-hydroxybenzoate polyprenyltransferase: Mlg_2438.
(3) 4-Hydroxy-3-polyprenylbenzoate => 2-Polyprenylphenol. 2-Polyprenylphenol + CO2 <=> 4-Hydroxy-3-polyprenylbenzoate (R04985, EC 4.1.1.98). Catalysed by 4-hydroxy-3-polyprenylbenzoate decarboxylase: Mlg_2531; flavin prenyltransferase: Mlg_0603.
(4) 2-Polyprenylphenol => 2-Polyprenyl-6-hydroxyphenol. 2-Polyprenylphenol + NADPH + H+ + Oxygen <=> 2-Polyprenyl-6-hydroxyphenol + NADP+ + H2O (R08768, EC 1.14.13.240). Catalysed by 2-polyprenylphenol 6-hydroxylase: Mlg_2544.
(5) 2-Polyprenyl-6-hydroxyphenol => 2-Polyprenyl-6-methoxyphenol. 2-Polyprenyl-6-hydroxyphenol + S-Adenosyl-L-methionine <=> 2-Polyprenyl-6-methoxyphenol + S-Adenosyl-L-homocysteine (R08769, EC 2.1.1.222). Catalysed by 2-polyprenyl-6-hydroxyphenyl methylase / 3-demethylubiquinone-9 3-methyltransferase: Mlg_0910.
(6) 2-Polyprenyl-6-methoxyphenol => 2-Methoxy-6-all-trans-polyprenyl-1,4-benzoquinol. 2-Polyprenyl-6-methoxyphenol + Oxygen <=> 2-Methoxy-6-all-trans-polyprenyl-1,4-benzoquinol + H2O (R12658, EC 1.14.13.-). Catalysed by 2-octaprenyl-6-methoxyphenol hydroxylase: Mlg_2543.
(7) 2-Methoxy-6-all-trans-polyprenyl-1,4-benzoquinol => 5-Methoxy-2-methyl-3-(all-trans-polyprenyl)benzene-1,4-diol. S-Adenosyl-L-methionine + 2-Methoxy-6-all-trans-polyprenyl-1,4-benzoquinol <=> S-Adenosyl-L-homocysteine + 5-Methoxy-2-methyl-3-(all-trans-polyprenyl)benzene-1,4-diol (R09737, EC 2.1.1.201). Catalysed by demethylmenaquinone methyltransferase / 2-methoxy-6-polyprenyl-1,4-benzoquinol methylase: Mlg_0069.
(8) 5-Methoxy-2-methyl-3-(all-trans-polyprenyl)benzene-1,4-diol => 3-Demethylubiquinol. 5-Methoxy-2-methyl-3-(all-trans-polyprenyl)benzene-1,4-diol + Reduced acceptor + Oxygen <=> 3-Demethylubiquinol + Acceptor + H2O (R12067, EC 1.14.99.60). Catalysed by 3-demethoxyubiquinol 3-hydroxylase: Mlg_0232.
(9) 3-Demethylubiquinol => Ubiquinol. S-Adenosyl-L-methionine + 3-Demethylubiquinol <=> S-Adenosyl-L-homocysteine + Ubiquinol (R12657, EC 2.1.1.64). Catalysed by 2-polyprenyl-6-hydroxyphenyl methylase / 3-demethylubiquinone-9 3-methyltransferase: Mlg_0910.

[Further reactions]
* 1,4-Dihydroxy-2-naphthoate + all-trans-Polyprenyl diphosphate => Demethylmenaquinol. all-trans-Polyprenyl diphosphate + 1,4-Dihydroxy-2-naphthoate <=> Demethylmenaquinol + Diphosphate + CO2 (R10757, EC 2.5.1.74). Catalysed by 1,4-dihydroxy-2-naphthoate polyprenyltransferase: Mlg_1759.
* Demethylmenaquinol => Menaquinol. Demethylmenaquinol + S-Adenosyl-L-methionine <=> Menaquinol + S-Adenosyl-L-homocysteine (R09736, EC 2.1.1.163). Catalysed by demethylmenaquinone methyltransferase / 2-methoxy-6-polyprenyl-1,4-benzoquinol methylase: Mlg_0069.
* Phylloquinone => Phylloquinol. Phylloquinone + NADH + H+ <=> Phylloquinol + NAD+ (R03816, EC 1.6.5.2). Catalysed by NAD(P)H dehydrogenase (quinone): Mlg_1277, Mlg_0520.
* Links 2-Polyprenyl-3-methyl-6-methoxy-1,4-benzoquinone and 2-Polyprenyl-3-methyl-5-hydroxy-6-methoxy-1,4-benzoquinone. 2-Polyprenyl-3-methyl-6-methoxy-1,4-benzoquinone + Reduced acceptor + Oxygen <=> 2-Polyprenyl-3-methyl-5-hydroxy-6-methoxy-1,4-benzoquinone + Acceptor + H2O (R08775, EC 1.14.13.-). Catalysed by 3-demethoxyubiquinol 3-hydroxylase: Mlg_0232.
* Menaquinone => Menaquinol. Menaquinone + H+ + NADH <=> Menaquinol + NAD+ (R02964, EC 1.6.5.2). Catalysed by NAD(P)H dehydrogenase (quinone): Mlg_1277, Mlg_0520.
* 2-Polyprenyl-6-methoxyphenol + Oxygen <=> 2-Polyprenyl-6-methoxy-1,4-benzoquinone + H2O (R08773, EC 1.14.13.-). Catalysed by 2-octaprenyl-6-methoxyphenol hydroxylase: Mlg_2543.
* 2-Polyprenyl-6-methoxy-1,4-benzoquinone + S-Adenosyl-L-methionine <=> 2-Polyprenyl-3-methyl-6-methoxy-1,4-benzoquinone + S-Adenosyl-L-homocysteine (R08774). Catalysed by demethylmenaquinone methyltransferase / 2-methoxy-6-polyprenyl-1,4-benzoquinol methylase: Mlg_0069.

[Modules complete in this genome]
* Ubiquinone biosynthesis, prokaryotes, chorismate (+ polyprenyl-PP) => ubiquinol (M00117)
* Ubiquinone biosynthesis, O2-independent, prokaryotes, chorismate (+ polyprenyl-PP) => ubiquinol (M00989)
